Cell cycle organisation > cytokinesis > cell-plate formation > alpha-AURORA kinase activator (TPXL2/3)
Solanum lycopersicum, MapMan bin assignment (PLAZA 5.0)

Identifier: 13.4.2.2
Parent bin: Cell cycle organisation > cytokinesis > cell-plate formation

Genes assigned to this bin (2):
- LOC101244930 (protein TPX2-like)
- LOC101244516 (protein TPX2)
